UDP-N-acetyl-alpha-D-glucosamine biosynthesis in Natranaeroarchaeum sulfidigenes

Class: Nucleotide-sugar biosynthesis. Proteins placed by automatic annotation (unreviewed entries).

Sub-pathway: UDP-N-acetyl-alpha-D-glucosamine from N-acetyl-alpha-D-glucosamine 1-phosphate
Step 1 of 1: UDP-N-acetylglucosamine diphosphorylase (EC 2.7.7.23); glucosamine-1-phosphate N-acetyltransferase (EC 2.3.1.157). Genes: gcd1-4 (AArcS_0848, A0A897MNW2), gcd1-2 (AArcS_0504, A0A897MRT7)
  N-acetyl-alpha-D-glucosamine 1-phosphate + UTP + H(+) = UDP-N-acetyl-alpha-D-glucosamine + diphosphate [RHEA:13509]
  alpha-D-glucosamine 1-phosphate + acetyl-CoA = N-acetyl-alpha-D-glucosamine 1-phosphate + CoA + H(+) [RHEA:13725]
